A KEGG organism pathway
Organism: Streptomyces californicus (Prokaryotes > Bacteria > Actinomycetota > Streptomyces)
Genes are placed on KEGG's reference pathway by orthology. The organism may not use every step.
Only part of this genome's gene assignments is listed here.

Reaction sequence 1
Step 1: dTDP-4-oxo-6-deoxy-D-glucose => dTDP-3,4-dioxo-2,6-dideoxy-D-glucose. dTDP-4-oxo-6-deoxy-D-glucose <=> dTDP-3,4-dioxo-2,6-dideoxy-D-glucose + H2O (R05518, EC 4.2.1.159). Catalysed by dTDP-4-dehydro-6-deoxy-alpha-D-glucopyranose 2,3-dehydratase: I6J39_29665.
Step 2: dTDP-3,4-dioxo-2,6-dideoxy-D-glucose => dTDP-4-oxo-2,6-dideoxy-D-glucose. dTDP-3,4-dioxo-2,6-dideoxy-D-glucose + NADPH + H+ <=> dTDP-4-oxo-2,6-dideoxy-D-glucose + NADP+ (R05526, EC 1.1.1.384). Catalysed by dTDP-3,4-didehydro-2,6-dideoxy-alpha-D-glucose 3-reductase: I6J39_29660.
Step 3: dTDP-4-oxo-2,6-dideoxy-D-glucose => dTDP-4-oxo-2,3,6-trideoxy-D-glucose. dTDP-4-oxo-2,6-dideoxy-D-glucose + Reduced ferredoxin + H+ <=> dTDP-4-oxo-2,3,6-trideoxy-D-glucose + H2O + Oxidized ferredoxin (R08930, EC 4.2.1.164). Catalysed by dTDP-4-dehydro-2,6-dideoxy-D-glucose 3-dehydratase: rfbH (I6J39_29675).
Step 4: dTDP-4-oxo-2,3,6-trideoxy-D-glucose => dTDP-4-amino-2,3,4,6-tetradeoxy-D-glucose. dTDP-4-oxo-2,3,6-trideoxy-D-glucose + L-Glutamate <=> dTDP-4-amino-2,3,4,6-tetradeoxy-D-glucose + 2-Oxoglutarate (R08931, EC 2.6.1.110). Catalysed by dTDP-4-dehydro-2,3,6-trideoxy-D-glucose 4-aminotransferase: I6J39_29655.
Step 5: dTDP-4-amino-2,3,4,6-tetradeoxy-D-glucose => dTDP-D-forosamine. dTDP-4-amino-2,3,4,6-tetradeoxy-D-glucose + 2 S-Adenosyl-L-methionine <=> dTDP-D-forosamine + 2 S-Adenosyl-L-homocysteine (R08932, EC 2.1.1.324). Catalysed by dTDP-4-amino-2,3,4,6-tetradeoxy-D-glucose N,N-dimethyltransferase: I6J39_29650.

Reaction sequence 2 (genes listed for only part of it)
Step 1: dTDP-4-oxo-6-deoxy-D-glucose => dTDP-4-oxo-6-deoxy-D-allose. Reaction R06437.
Step 2: dTDP-4-oxo-6-deoxy-D-allose => dTDP-6-deoxy-D-allose. dTDP-6-deoxy-D-allose + NAD+ <=> dTDP-4-oxo-6-deoxy-D-allose + NADH + H+ (R06438, EC 1.1.1.364). Catalysed by dTDP-4-dehydro-6-deoxy-alpha-D-gulose 4-ketoreductase: I6J39_29640. Alternatively: dTDP-6-deoxy-D-allose + NADP+ <=> dTDP-4-oxo-6-deoxy-D-allose + NADPH + H+ (R10573, EC 1.1.1.364). Catalysed by dTDP-4-dehydro-6-deoxy-alpha-D-gulose 4-ketoreductase: I6J39_29640.

Reaction sequence 3 (genes listed for only part of it)
Step 1: D-Glucose 1-phosphate => dTDP-glucose. Reaction R02328.
Step 2: dTDP-glucose => dTDP-4-oxo-6-deoxy-D-glucose. dTDP-glucose <=> dTDP-4-oxo-6-deoxy-D-glucose + H2O (R06513, EC 4.2.1.46). Catalysed by dTDP-glucose 4,6-dehydratase: rfbB (I6J39_29685).
Step 3: dTDP-4-oxo-6-deoxy-D-glucose <=> dTDP-4-dehydro-beta-L-rhamnose (R06514, EC 5.1.3.13). Catalysed by dTDP-4-dehydrorhamnose 3,5-epimerase: I6J39_29645.
Step 4: dTDP-4-dehydro-beta-L-rhamnose => dTDP-6-deoxy-beta-L-talose. Reaction R10190 or R02776.

Further reactions
dTDP-6-deoxy-beta-L-talose <=> dTDP-L-rhamnose (R10279, EC 5.1.3.25). Catalysed by dTDP-L-rhamnose 4-epimerase: I6J39_01220.

This pathway is Polyketide sugar unit biosynthesis - Streptomyces californicus.
KEGG pathway scal00523
Class: Metabolism > Metabolism of terpenoids and polyketides

Modules complete in this genome
dTDP-D-forosamine biosynthesis (M00802)
